Glycerol degradation via glycerol kinase pathway in Actinomadura hallensis

Class: Polyol metabolism. Proteins placed by automatic annotation (unreviewed entries).

Sub-pathway: sn-glycerol 3-phosphate from glycerol
Step 1 of 1: glycerol kinase (EC 2.7.1.30). Genes: glpK (FHX41_2460, A0A543IDY4), glpK (FHX41_2814, A0A543IEX2)
  glycerol + ATP = sn-glycerol 3-phosphate + ADP + H(+) [RHEA:21644]
